# Mismatch repair - Kosakonia calanthes
KEGG pathway kca03430
Organism: Kosakonia calanthes (Prokaryotes > Bacteria > Enterobacteria > Kosakonia)
Genes are placed on KEGG's reference pathway by orthology. The organism may not use every step.
Only part of this genome's gene assignments is listed here.
Class: Genetic Information Processing > Replication and repair

[Genes]
sbcB (AAEY27_08400): exodeoxyribonuclease I [K01141; EC 3.1.11.1]
ligB (AAEY27_00575): DNA ligase (NAD+) [K01972; EC 6.5.1.2]
ligA (AAEY27_06700): DNA ligase (NAD+) [K01972; EC 6.5.1.2]
dnaE (AAEY27_17835): DNA polymerase III subunit alpha [K02337; EC 2.7.7.7]
dnaN (AAEY27_00010): DNA polymerase III subunit beta [K02338; EC 2.7.7.7]
holA (AAEY27_15550): DNA polymerase III subunit delta [K02340; EC 2.7.7.7]
holB (AAEY27_13355): DNA polymerase III subunit delta' [K02341; EC 2.7.7.7]
dnaQ (AAEY27_17665): DNA polymerase III subunit epsilon [K02342; EC 2.7.7.7]
dnaX (AAEY27_16410): DNA polymerase III subunit gamma/tau [K02343; EC 2.7.7.7]
ssb1 (AAEY27_20555): single-strand DNA-binding protein [K03111]
mutS (AAEY27_04845): DNA mismatch repair protein MutS [K03555]
mutL (AAEY27_19905): DNA mismatch repair protein MutL [K03572]
mutH (AAEY27_04630): DNA mismatch repair protein MutH [K03573]
xseA (AAEY27_06355): exodeoxyribonuclease VII large subunit [K03601; EC 3.1.11.6]
xseB (AAEY27_16745): exodeoxyribonuclease VII small subunit [K03602; EC 3.1.11.6]
uvrD (AAEY27_21220): ATP-dependent DNA helicase UvrD/PcrA/SRS2 [K03657; EC 5.6.2.4]
dam (AAEY27_01850): DNA adenine methylase [K06223; EC 2.1.1.72]
recJ (AAEY27_04230): single-stranded-DNA-specific exonuclease [K07462; EC 3.1.-.-]
exoX (AAEY27_09570): exodeoxyribonuclease X [K10857; EC 3.1.11.-]
